Fructose and mannose metabolism - Cellulophaga omnivescoria
KEGG pathway comn00051
Organism: Cellulophaga omnivescoria (Prokaryotes > Bacteria > Bacteroidota > Cellulophaga)
Projected from a reference pathway through KEGG orthologs, so not all of it need apply to this organism.
Only part of this genome's gene assignments is listed here.
Class: Metabolism > Carbohydrate metabolism

## GDP-Man biosynthesis, Fru-6P => GDP-Man (module M01000, complete in this genome)
1) D-Fructose 6-phosphate <=> D-Mannose 6-phosphate. Reaction R00772.
2) D-Mannose 6-phosphate <=> D-Mannose 1-phosphate (R01818, EC 5.4.2.8). Catalysed by phosphomannomutase: glmM (PBN93_14085).
3) D-Mannose 1-phosphate => GDP-mannose. GTP + D-Mannose 1-phosphate <=> Diphosphate + GDP-mannose (R00885, EC 2.7.7.13). Catalysed by mannose-1-phosphate guanylyltransferase: PBN93_10320.

## Further reactions
  GDP-mannose => GDP-4-dehydro-6-deoxy-D-mannose. GDP-mannose <=> GDP-4-dehydro-6-deoxy-D-mannose + H2O (R00888, EC 4.2.1.47). Catalysed by GDPmannose 4,6-dehydratase: gmd (PBN93_06670), gmd (PBN93_13115).
  D-Fructose => D-Fructose 6-phosphate. ATP + D-Fructose <=> ADP + D-Fructose 6-phosphate (R00760, EC 2.7.1.4). Catalysed by fructokinase: PBN93_14420.
  D-Fructose 6-phosphate => D-Fructose 1,6-bisphosphate. ATP + D-Fructose 6-phosphate <=> ADP + D-Fructose 1,6-bisphosphate (R00756, EC 2.7.1.11). Catalysed by 6-phosphofructokinase 1: pfkA (PBN93_13010).
  D-Fructose 1,6-bisphosphate => D-Fructose 6-phosphate. D-Fructose 1,6-bisphosphate + H2O <=> D-Fructose 6-phosphate + Orthophosphate (R00762, EC 3.1.3.11). Catalysed by fructose-1,6-bisphosphatase I: fbp (PBN93_08575).
  D-Fructose 1,6-bisphosphate <=> D-Glyceraldehyde 3-phosphate. D-Fructose 1,6-bisphosphate <=> Glycerone phosphate + D-Glyceraldehyde 3-phosphate (R01068, EC 4.1.2.13). Catalysed by fructose-bisphosphate aldolase, class II: fbaA (PBN93_03255).
  D-Glyceraldehyde 3-phosphate <=> Glycerone phosphate (R01015, EC 5.3.1.1). Catalysed by triosephosphate isomerase (TIM): tpiA (PBN93_11580).
  D-Fructose 1-phosphate <=> Glycerone phosphate + D-Glyceraldehyde (R02568, EC 4.1.2.13). Catalysed by fructose-bisphosphate aldolase, class II: fbaA.
  alpha-D-Glucose <=> D-Fructose (R00878, EC 5.3.1.5). Catalysed by xylose isomerase: xylA (PBN93_15415).
  D-Allose 6-phosphate <=> D-Allulose 6-phosphate (R09030, EC 5.3.1.6). Catalysed by ribose 5-phosphate isomerase B: rpiB (PBN93_06445).

## Modules complete in this genome
  GDP-Man biosynthesis, Fru-6P => GDP-Man (M01000)
